UMP biosynthesis via de novo pathway in Martelella mediterranea

Class: Pyrimidine metabolism. Proteins placed by automatic annotation (unreviewed entries).

Sub-pathway: (S)-dihydroorotate from bicarbonate
Step 1 of 3: carbamoyl-phosphate synthase (glutamine-hydrolyzing) (EC 6.3.5.5); glutaminase (EC 3.5.1.2). Genes: carA (EDC90_101416, A0A4V2V4F5)
  hydrogencarbonate + L-glutamine + 2 ATP + H2O = carbamoyl phosphate + L-glutamate + 2 ADP + phosphate + 2 H(+) [RHEA:18633]
  L-glutamine + H2O = L-glutamate + NH4(+) [RHEA:15889]
Step 1 of 3: carbamoyl-phosphate synthase (glutamine-hydrolyzing) (EC 6.3.5.5); carbamoyl-phosphate synthase (ammonia) (EC 6.3.4.16). Genes: carB (EDC90_101421, A0A4R3NSS5)
  hydrogencarbonate + L-glutamine + 2 ATP + H2O = carbamoyl phosphate + L-glutamate + 2 ADP + phosphate + 2 H(+) [RHEA:18633]
  hydrogencarbonate + NH4(+) + 2 ATP = carbamoyl phosphate + 2 ADP + phosphate + 2 H(+) [RHEA:18029]
Step 2 of 3: aspartate carbamoyltransferase (EC 2.1.3.2). Genes: pyrB (EDC90_101469, A0A4R3NS62)
  carbamoyl phosphate + L-aspartate = N-carbamoyl-L-aspartate + phosphate + H(+) [RHEA:20013]
Step 3 of 3: dihydroorotase (EC 3.5.2.3). Genes: pyrC (EDC90_1001233, A0A4R3P5Z0)
  (S)-dihydroorotate + H2O = N-carbamoyl-L-aspartate + H(+) [RHEA:24296]

Sub-pathway: orotate from (S)-dihydroorotate (quinone route)
Step 1 of 1: dihydroorotate dehydrogenase (quinone) (EC 1.3.5.2). Genes: pyrD (EDC90_100397, A0A4R3NWB3)
  (S)-dihydroorotate + a quinone = orotate + a quinol [RHEA:30187]

Sub-pathway: UMP from orotate
Step 1 of 2: orotate phosphoribosyltransferase (EC 2.4.2.10). Genes: pyrE (EDC90_100627, A0A4R3NV05)
  orotidine 5'-phosphate + diphosphate = orotate + 5-phospho-alpha-D-ribose 1-diphosphate [RHEA:10380]
Step 2 of 2: orotidine-5'-phosphate decarboxylase (EC 4.1.1.23). Genes: pyrF (EDC90_1010105, A0A4R3NV52)
  orotidine 5'-phosphate + H(+) = UMP + CO2 [RHEA:11596]
